Propanoate degradation in Stackebrandtia endophytica

Class: Organic acid metabolism. Proteins placed by automatic annotation (unreviewed entries).

Member: aconitate hydratase (EC 4.2.1.3). Genes: FB566_0437 (A0A543AQX9)
  citrate = D-threo-isocitrate [RHEA:10336]
Member: methylisocitrate lyase (EC 4.1.3.30). Genes: FB566_5056 (A0A543B3V9)
  (2S,3R)-3-hydroxybutane-1,2,3-tricarboxylate = pyruvate + succinate [RHEA:16809]
Member: 3-isopropylmalate dehydratase (EC 4.2.1.33). Genes: leuC (FB566_4242, A0A543B1G7)
  (2R,3S)-3-isopropylmalate = (2S)-2-isopropylmalate [RHEA:32287]
